AGORA2 Bacillus pumilus SAFR 032: Nucleotide interconversion
Organism: Bacillus pumilus SAFR 032
63 reactions and 37 genes.

- 2,3-cyclic UMP(1-) + H2O => 3-UMP(2-) + H+ in the cytosol. 2,3-Cyclic UMP 3-nucleotidohydrolase (EC 3.1.4.16), encoded by BPUM_RS03770 or BPUM_RS03770.
- 2,3-Cyclic CMP + H2O => 3-cmp + H+ in the cytosol. 2,3-Cyclic CMP 3-nucleotidohydrolase (EC 3.1.4.16), encoded by BPUM_RS03770 or BPUM_RS03770.
- 2,3-Cyclic AMP + H2O => 3-AMP(2-) + H+ in the cytosol. 2,3-Cyclic AMP 3-nucleotidohydrolase (EC 3.1.4.16), encoded by BPUM_RS03770 or BPUM_RS03770.
- 2,3-Cyclic GMP + H2O => 3-GMP + H+ in the cytosol. 2,3-Cyclic GMP 3-nucleotidohydrolase (EC 3.1.4.16), encoded by BPUM_RS03770 or BPUM_RS03770.
- AMP + ATP <=> 2 ADP in the cytosol. Adenylate Kinase (EC 2.7.4.3), encoded by BPUM_RS00780 or BPUM_RS00780.
- AMP + triphosphate(5-) <=> ADP + Diphosphate in the cytosol. adenylate kinase (Inorganic triphosphate) (EC 2.7.4.3), encoded by BPUM_RS00780 or BPUM_RS00780.
- ATP => 3,5-cyclic AMP(1-) + Diphosphate in the cytosol. Adenylate Cyclase (EC 4.6.1.1), encoded by BPUM_RS05580 or BPUM_RS05580.
- ADPribose + H2O => AMP + 2 H+ + alpha-D-Ribose 5-phosphate in the cytosol. ADPribose Diphosphatase (EC 3.6.1.13), encoded by BPUM_RS10470 or BPUM_RS10470.
- AMP + H2O + H+ => IMP + Ammonium in the cytosol. Adenosine Monophosphate Deaminase (EC 3.5.4.17, 3.5.4.6), encoded by BPUM_RS10645 or BPUM_RS10645.
- L-aspartate + GTP + IMP => N6-(1,2-Dicarboxyethyl)-AMP + GDP + 2 H+ + phosphate in the cytosol. Adenylosuccinate Synthase (EC 6.3.4.4), encoded by BPUM_RS18305 or BPUM_RS18305.
- H2O + IMP + NAD+ => H+ + NADH + Xanthosine 5-phosphate in the cytosol. IMP Dehydrogenase (EC 1.1.1.205), encoded by guaB or guaB.
- H2O + Xanthosine 5-phosphate => phosphate + xanthosine in the cytosol. 5-Nucleotidase (XMP) (EC 3.1.3.5), encoded by BPUM_RS04520 or BPUM_RS03770.
- phosphate + xanthosine <=> alpha-D-Ribose 1-phosphate + Xanthine in the cytosol. Purine-Nucleoside Phosphorylase (Xanthosine) (EC 2.4.2.-, 2.4.2.1), encoded by (BPUM_RS01210 or BPUM_RS10420 or deoD) or (BPUM_RS10420 or deoD).
- Adenosine + phosphate <=> Adenine + alpha-D-Ribose 1-phosphate in the cytosol. Purine-Nucleoside Phosphorylase (Adenosine) (EC 2.4.2.1), encoded by (deoD or BPUM_RS10420 or BPUM_RS01210) or (deoD or BPUM_RS10420).
- Adenine + H2O + H+ => Hypoxanthine + Ammonium in the cytosol. adenine deaminase (EC 3.5.4.2), encoded by ade or BPUM_RS03225 or BPUM_RS03225 or ade.
- H2O + xanthosine => D-ribose + Xanthine in the cytosol. Xanthosine hydrolase (EC 3.2.2.8), encoded by BPUM_RS03385 or BPUM_RS17845.
- Guanosine + H2O + H+ <=> Ammonium + xanthosine in the cytosol. Guanosine Aminohydrolase (EC 3.5.4.15), encoded by hisIE.
- H2O + adenosine 3,5-bismonophosphate(4-) => AMP + phosphate in the cytosol. 3, 5-Bisphosphate Nucleotidase (EC 3.1.3.7, 3.1.3.97), no gene assigned.
- ATP + Cytidine => ADP + CMP + H+ in the cytosol. ATPcytidine 5-Phosphotransferase (EC 2.7.1.213, 2.7.1.48), encoded by udk or udk.
- Cytidine + GTP => CMP + GDP + H+ in the cytosol. cytidine kinase (GTP) (EC 2.7.1.213, 2.7.1.48), encoded by udk or udk.
- ATP + CMP <=> ADP + CDP in the cytosol. Cytidylate Kinase (CMP) (EC 2.7.4.14, 2.7.4.25), encoded by cmk or cmk.
- ATP + CDP <=> ADP + CTP in the cytosol. Nucleoside-Diphosphate Kinase (ATP:CDP) (EC 2.7.4.6), encoded by ndk or ndk.
- CDP + Reduced thioredoxin => dCDP + H2O + Oxidized thioredoxin in the cytosol. Ribonucleoside-Diphosphate Reductase (CDP) (EC 1.17.4.1), encoded by nrdE and nrdF and nrdI.
- ATP + dCMP <=> ADP + dCDP in the cytosol. Cytidylate Kinase (dCMP) (EC 2.7.4.13, 2.7.4.14, 2.7.4.25), encoded by cmk or cmk.
- ATP + dCDP <=> ADP + dCTP in the cytosol. Nucleoside-Diphosphate Kinase (ATP:dCDP) (EC 2.7.4.6), encoded by ndk or ndk.
- ATP + Deoxyuridine => ADP + dUMP + H+ in the cytosol. Deoxyuridine Kinase (ATP:Deoxyuridine) (EC 2.7.1.145, 2.7.1.21), encoded by (BPUM_RS16620 or BPUM_RS16620) or cysC.
- dUMP + 5,10-Methylenetetrahydrofolate => 7,8-Dihydrofolate + dTMP in the cytosol. Thymidylate Synthase (EC 2.1.1.45), encoded by BPUM_RS09620 or BPUM_RS09620.
- ATP + dTMP => ADP + dTDP in the cytosol. DTMP Kinase (EC 2.7.4.12, 2.7.4.13, 2.7.4.9), encoded by tmk or tmk.
- ATP + dTDP <=> ADP + dTTP in the cytosol. Nucleoside-Diphosphate Kinase (ATP:dTDP) (EC 2.7.4.6), encoded by ndk or ndk.
- ATP + dUMP <=> ADP + dUDP in the cytosol. ATP:dUMP Phosphotransferase (EC 3.2.1.18), encoded by gmk or gmk.
- ATP + dUDP <=> ADP + dUTP in the cytosol. Nucleoside-Diphosphate Kinase (ATP:dUDP) (EC 2.7.4.6), encoded by ndk or ndk.
- Deoxyuridine + phosphate <=> 2-Deoxy-D-ribose 1-phosphate + uracil in the cytosol. Deoxyuridine Phosphorylase (EC 2.4.2.1, 2.4.2.2, 2.4.2.3, 2.4.2.4), encoded by (BPUM_RS10420 or deoD or BPUM_RS01210) or (BPUM_RS17750 or BPUM_RS17750) or (BPUM_RS10420 or deoD).
- ATP + GMP <=> ADP + GDP in the cytosol. Guanylate Kinase (GMP:ATP) (EC 2.7.4.8), encoded by (gmk or gmk) or (gmk or gmk).
- H2O + Inosine => Hypoxanthine + D-ribose in the cytosol. Inosine hydrolase (EC 3.2.2.8), encoded by (BPUM_RS03385 or BPUM_RS17845) or mutM.
- ATP + GDP <=> ADP + GTP in the cytosol. Nucleoside-Diphosphate Kinase (ATP:GDP) (EC 2.7.4.6), encoded by ndk or ndk.
- ATP + dIDP <=> ADP + dITP(4-) in the cytosol. Nucleoside-Diphosphate Kinase (ATP:DIDP) (EC 2.7.4.6), encoded by ndk.
- ATP + UDP <=> ADP + UTP in the cytosol. Nucleoside-Diphosphate Kinase (ATP:UDP) (EC 2.7.4.6), encoded by ndk or ndk.
- ATP + Ammonium + UTP => ADP + CTP + 2 H+ + phosphate in the cytosol. CTP Synthase (NH3) (EC 6.3.4.2), encoded by pyrG or (BPUM_RS12820 or BPUM_RS12820).
- Cytidine + UTP => CMP + H+ + UDP in the cytosol. UTPcytidine 5-phosphotransferase (EC 2.7.1.48), encoded by udk or udk.
- ATP + Nucleoside phosphate <=> ADP + Nucleoside diphosphate in the cytosol. ATP:nucleoside-phosphate phosphotransferase, encoded by gmk or gmk.
- H2O + Nucleoside triphosphate <=> H+ + Nucleoside diphosphate + phosphate in the cytosol. NTP phosphohydrolase, encoded by WP_012010808.1.
- AMP + H2O => Adenosine + phosphate in the cytosol. 5-Nucleotidase (AMP) (EC 3.1.3.5), encoded by BPUM_RS04520 or BPUM_RS03770.
- Adenosine + ATP => ADP + AMP + H+ in the cytosol. Adenosine Kinase (EC 2.7.1.20, 2.7.1.74), encoded by coaE or coaE.
- GMP + H2O => Guanosine + phosphate in the cytosol. 5-Nucleotidase (GMP) (EC 3.1.3.5), encoded by BPUM_RS03770 or BPUM_RS04520.
- Guanosine + H2O => Guanine + D-ribose in the cytosol. Guanosine ribohydrolase (EC 3.2.2.1), encoded by BPUM_RS03385 or BPUM_RS17845.
- ADP + Reduced thioredoxin => dADP + H2O + Oxidized thioredoxin in the cytosol. Ribonucleoside-Diphosphate Reductase (ADP) (EC 1.17.4.1), encoded by nrdF and nrdI and nrdE.
- dATP + GMP <=> dADP + GDP in the cytosol. guanylate kinase (GMPdATP) (EC 2.7.4.8), encoded by gmk or gmk.
- ATP + dADP <=> ADP + dATP in the cytosol. Nucleoside-Diphosphate Kinase (ATP:dADP) (EC 2.7.4.6), encoded by ndk or ndk.
- ATP + dAMP(2-) <=> ADP + dADP in the cytosol. ATP:AMP Phosphotransferase Ec:2.7.4.11, encoded by BPUM_RS00780 or BPUM_RS00780.
- GDP + Reduced thioredoxin => dGDP + H2O + Oxidized thioredoxin in the cytosol. Ribonucleoside-Diphosphate Reductase (GDP) (EC 1.17.4.1), encoded by nrdI and nrdF and nrdE.
- ATP + dGMP <=> ADP + dGDP in the cytosol. Deoxyguanylate Kinase (dGMP:ATP) (EC 2.7.4.12, 2.7.4.13, 2.7.4.8), encoded by (gmk or gmk) or (gmk or gmk).
- ATP + dGDP <=> ADP + dGTP in the cytosol. Nucleoside-Diphosphate Kinase (ATP:dGDP) (EC 2.7.4.6), encoded by ndk or ndk.
- Reduced thioredoxin + UDP => dUDP + H2O + Oxidized thioredoxin in the cytosol. Ribonucleoside-Diphosphate Reductase (UDP) (EC 1.17.4.1), encoded by nrdE and nrdF and nrdI.
- ATP + H+ + sulfate => 5-adenylyl sulfate(2-) + Diphosphate in the cytosol. Sulfate Adenylyltransferase (EC 2.7.7.4), encoded by sat or BPUM_RS09530.
- 5-adenylyl sulfate(2-) + ATP => ADP + H+ + Phosphoadenosine phosphosulfate in the cytosol. Adenylyl-Sulfate Kinase (EC 2.7.1.25), encoded by cysC.
- ATP + Thymidine => ADP + dTMP + H+ in the cytosol. Thymidine Kinase (ATP:Thymidine) (EC 2.7.1.145, 2.7.1.21), encoded by (BPUM_RS16620 or BPUM_RS16620) or cysC.
- ATP + UMP <=> ADP + UDP in the cytosol. UMP Kinase (EC 2.7.4.14, 2.7.4.22, 2.7.4.4), encoded by (BPUM_RS00780 or BPUM_RS00780) or (gmk or gmk).
- Cytidine + ITP(3-) => CMP + H+ + IDP(3-) in the cytosol. ITPcytidine 5-phosphotransferase (EC 2.7.4.14), encoded by cmk or cmk.
- ATP + IDP(3-) <=> ADP + ITP(3-) in the cytosol. Nucleoside-Diphosphate Kinase (ATP:IDP) (EC 2.7.4.6), encoded by ndk or ndk.
- ATP + 2-deoxyadenosine => ADP + dAMP(2-) + H+ in the cytosol. Deoxyadenosine Kinase (EC 2.7.1.145, 2.7.1.74, 2.7.1.76), encoded by (BPUM_RS00115 or BPUM_RS00110) and (BPUM_RS00110 or BPUM_RS00115 or BPUM_RS00115).
- dAMP(2-) + H2O => 2-deoxyadenosine + phosphate in the cytosol. 5-Nucleotidase (dAMP) (EC 3.1.3.5, 3.1.3.89), encoded by BPUM_RS03770 or BPUM_RS04520.
- dGMP + H2O => Deoxyguanosine + phosphate in the cytosol. 5-Nucleotidase (dGMP) (EC 3.1.3.5, 3.1.3.89), encoded by BPUM_RS04520 or BPUM_RS03770.
- ATP + Deoxyguanosine => ADP + dGMP + H+ in the cytosol. ATP:Deoxyguanosine 5-Phosphotransferase (EC 2.7.1.113), encoded by ((BPUM_RS00115 or BPUM_RS00110 or BPUM_RS00115) and (BPUM_RS00115 or BPUM_RS00110)) or (BPUM_RS00110 or BPUM_RS00115 or BPUM_RS00115).

Genes: BPUM_RS03770, ade, BPUM_RS03225, BPUM_RS00780, BPUM_RS05580, coaE, BPUM_RS10470, cysC, BPUM_RS18305, BPUM_RS10645, pyrG, BPUM_RS12820, udk, cmk, BPUM_RS00115, BPUM_RS00110, gmk, tmk, BPUM_RS16620, BPUM_RS10420, deoD, BPUM_RS01210, BPUM_RS17750, BPUM_RS03385, BPUM_RS17845, guaB, mutM, ndk, BPUM_RS04520, WP_012010808.1, nrdF, nrdI, nrdE, sat, BPUM_RS09530, BPUM_RS09620, hisIE